Oxalate degradation in Rhodopseudomonas rhenobacensis

Class: Metabolic intermediate degradation. Proteins placed by automatic annotation (unreviewed entries).

Sub-pathway: CO(2) and formate from oxalate
Step 1 of 2: formyl-CoA transferase (EC 2.8.3.16). Genes: frc (HNR60_001322, A0A7W7Z287)
  formyl-CoA + oxalate = oxalyl-CoA + formate [RHEA:16545]
